# Neuroactive ligand signaling - Rhincodon typus (whale shark)
KEGG pathway rtp04082
Organism: Rhincodon typus (whale shark) (Eukaryotes > Animals > other Vertebrates > Cartilaginous fishes)
Genes are placed on KEGG's reference pathway by orthology. The organism may not use every step.
Class: Environmental Information Processing > Signaling molecules and interaction

## Interactions and regulation (reference wiring, genes placed by orthology)
- L-Glutamate is linked to grm5b, grm2a group (grm2a, grm7, 109923503 [GRM4], 109929754 [GRM8]), grin3a group (grin3a, grin3bb, grin2aa, 109916194 [GRIN1], 109922578 [GRIN2B], 109931674 [GRIN2C]), gria1a group (gria1a, gria2b, gria4a, 109914397 [GRIA3]), grik3/109933409 [GRIK1]/109911859 [GRIK2] and slc1a1 group (slc1a1, slc1a2a, slc1a6, slc1a7a, 109918431 [SLC1A2]) (relation type not given).
- grm5b activates 109914422 [GNAQ]/109936707 [GNAQ] and 109937847 [GNAS].
- 109914422 [GNAQ]/109936707 [GNAQ] activates 109913252 [PLCB]/109930283 [PLCB]/109936216 [PLCB].
- 109937847 [GNAS] activates adcy1a group (adcy1a, adcy2b, adcy3a, adcy7, adcy8).
- adcy1a group is linked to prkacba/109910402 [PKA] via 3',5'-Cyclic AMP.
- grm2a group activates gng3 group (gng3, gng10, gngt1, gng13b, 109919323 [GNB5], 109912935 [GNAI], 109913613 [GNAI], 109919731 [GNAI], 109916540 [GNAO], 109911846 [GNB1], 109921850 [GNB2], 109922157 [GNG4], 109922774 [GNG5], 109913699 [GNG7], 109922377 [GNG7], 109935190 [GNG7], 109930667 [GNG2], 109911349 [GNG12], 109918685 [GNB4], 125482610 [GNG8]).
- gng3 group inhibits adcy2b group (adcy1a, adcy2b, adcy3a, adcy7, adcy8, 109927719 [GABRR], 109934164 [GABRR]).
- Calcium cation/Sodium cation is linked to grin3a group (relation type not given).
- Sodium cation is linked to gria1a group (relation type not given).
- L-Adrenaline/L-Noradrenaline is linked to adra1d/109915532 [ADRA1B]/109912341 [ADRA1A], adrb1/109932368 [ADRB2], adra2c/109929369 [ADRA2A]/125484538 [ADRA2C] and slc6a2 (relation type not given).
- adra1d/109915532 [ADRA1B]/109912341 [ADRA1A] activates 109914422 [GNAQ]/109936707 [GNAQ].
- adra2c/109929369 [ADRA2A]/125484538 [ADRA2C] activates gng3 group.
- gng3 group inhibits adcy1a group.
- adrb1/109932368 [ADRB2] activates 109937847 [GNAS].
- L-Adrenaline/L-Noradrenaline is linked to slc18a2/109938115 [SLC18A1_2] (relation type not given).
- Sodium cation/Calcium cation is linked to grik3/109933409 [GRIK1]/109911859 [GRIK2] (relation type not given).
- Histamine is linked to 109918887 [HRH2] and 109927117 [HRH3] (relation type not given).
- 109927117 [HRH3] activates gng3 group.
- 109918887 [HRH2] activates 109937847 [GNAS].
- Histamine is linked to slc18a2/109938115 [SLC18A1_2] (relation type not given).
- 4-Aminobutanoate is linked to gabbr2, gabra5 group (gabra5, gabra2a, gabra4, gabrb2a, gabrb3, gabrd, gabrg2, gabrg1, 109927719 [GABRR], 109934164 [GABRR], 109933300 [GABRA], 109935647 [GABRA], 109936967 [GABRE], 125483322 [GABRG], 109914445 [GABRQ]) and slc6a1b group (slc6a1b, slc6a11b, 109935450 [SLC6A1], 109927252 [SLC6A13]) (relation type not given).
- gabbr2 activates gng3 group.
- Glycine is linked to glra1/glrbb/glra3 and slc6a5/slc6a9 (relation type not given).
- Cl- is linked to glra1/glrbb/glra3 (relation type not given).
- 4-Aminobutanoate is linked to slc32a1 (relation type not given).
- ATP/ADP/UTP is linked to p2ry2.1 group (p2ry2.1, 109911045 [P2RY1], 109935723 [P2RY4], 109918726 [P2RY6]) (relation type not given).
- p2ry2.1 group activates 109914422 [GNAQ]/109936707 [GNAQ].
- Acetylcholine is linked to chrm3a/109921872 [CHRM1]/109914693 [CHRM5], chrm4a group (chrm4a, 109910706 [CHRM2], 109919425 [CHRM2], 109925515 [CHRM2], 109938945 [CHRM2], 125486937 [CHRM2]) and chrna8 group (chrna8, chrnb5a, chrna6, 109932763 [CHRNA3], 109923258 [CHRNA4], 109932764 [CHRNB4]) (relation type not given).
- chrm4a group activates gng3 group.
- chrm3a/109921872 [CHRM1]/109914693 [CHRM5] activates 109914422 [GNAQ]/109936707 [GNAQ].
- Glycine is linked to slc32a1 (relation type not given).
- ADP/UDP-glucose is linked to p2ry13/p2ry12/109926091 [P2RY14] (relation type not given).
- p2ry13/p2ry12/109926091 [P2RY14] activates gng3 group.
- ATP is linked to 109911197 [P2RX2]/109913954 [P2RX4] (relation type not given).
- ATP is linked to 109915435 [ADORA1]/109926766 [ADORA3] (relation type not given).
- 109915435 [ADORA1]/109926766 [ADORA3] activates 109937847 [GNAS].
- Adenosine is linked to adora2aa (relation type not given).
- adora2aa activates gng3 group.
- Sodium cation/Calcium cation is linked to 109911197 [P2RX2]/109913954 [P2RX4] (relation type not given).
- Sodium cation/Calcium cation is linked to chrna8 group (relation type not given).
- chata is linked to 109926269 [SLC18A3] via Acetylcholine.
- pomca activates mc4r/109917176 [MC3R].
- mc4r/109917176 [MC3R] activates 109937847 [GNAS].
- ATP is linked to slc17a9b (relation type not given).
- Dopamine is linked to 109917750 [DRD1], drd5a/drd6b, drd3 group (drd3, drd4-rs, 109922220 [DRD2], 109928816 [DRD4]) and 109935564 [SLC6A3] (relation type not given).
- 109917750 [DRD1] activates 109914422 [GNAQ]/109936707 [GNAQ].
- drd3 group activates gng3 group.
- drd5a/drd6b activates 109910513 [GNAL]/109937847 [GNAS].
- Dopamine is linked to slc18a2/109938115 [SLC18A1_2] (relation type not given).
- 109915213 [AGRP] inhibits mc4r/109917176 [MC3R].
- pomca activates oprk1 group (oprk1, oprl1, oprm1, 109918042 [OGFR], 109910654 [OPRD1]).
- oprk1 group activates gng3 group.
- pdyn activates oprk1 group.
- penk activates oprk1 group.
- 109910635 [TAC1] activates 109936432 [TACR1].
- 109936432 [TACR1] activates 109914422 [GNAQ]/109936707 [GNAQ].
- Serotonin is linked to htr6, htr1fa group (htr1fa, htr1d, htr1b, htr1aa, htr5ab, 109924543 [HTR1], 109933753 [HTR5]), htr3b/htr3a/125484711 [HTR3] and slc6a4b/slc6a4a (relation type not given).
- htr1fa group activates gng3 group.
- htr6 activates 109937847 [GNAS].
- Sodium cation is linked to htr3b/htr3a/125484711 [HTR3] (relation type not given).
- Serotonin is linked to slc18a2/109938115 [SLC18A1_2] (relation type not given).

## Genes
- chata (109926257): choline O-acetyltransferase [K00623; EC 2.3.1.6]
- 109921872: muscarinic acetylcholine receptor M1 [K04129]
- 109910706: muscarinic acetylcholine receptor M2-like [K04130]
- 109919425: muscarinic acetylcholine receptor M2-like [K04130]
- 109925515: muscarinic acetylcholine receptor M2-like [K04130]
- 109938945: muscarinic acetylcholine receptor M2-like [K04130]
- 125486937: muscarinic acetylcholine receptor M2-like [K04130]
- chrm3a (109911563): muscarinic acetylcholine receptor M3 [K04131]
- chrm4a (109938848): muscarinic acetylcholine receptor M4 [K04132]
- 109914693: muscarinic acetylcholine receptor M5 [K04133]
- 109912341: adrenergic receptor alpha-1A [K04135]
- 109915532: adrenergic receptor alpha-1B [K04136]
- adra1d (109933760): adrenergic receptor alpha-1D [K04137]
- 109929369: adrenergic receptor alpha-2A [K04138]
- adra2c (109920122): adrenergic receptor alpha-2C [K04140]
- 125484538: adrenergic receptor alpha-2C [K04140]
- adrb1 (109923571): adrenergic receptor beta-1 [K04141]
- 109932368: adrenergic receptor beta-2 [K04142]
- 109917750: dopamine receptor D1 [K04144]
- 109922220: LOW QUALITY PROTEIN: D(2) dopamine receptor A [K04145]
- drd3 (109921251): dopamine receptor D3 [K04146]
- 109928816: dopamine receptor D4 [K04147]
- drd4-rs (109932153): dopamine receptor D4 [K04147]
- 109918887: histamine receptor H2 [K04150]
- 109927117: histamine receptor H3 [K04151]
- htr1fa (109921191): 5-hydroxytryptamine receptor 1 [K04153]
- htr1d (109924005): 5-hydroxytryptamine receptor 1 [K04153]
- 109924543: 5-hydroxytryptamine receptor 1 [K04153]
- htr1b (109927187): 5-hydroxytryptamine receptor 1 [K04153]
- htr1aa (109934133): 5-hydroxytryptamine receptor 1 [K04153]
- htr5ab (109916483): 5-hydroxytryptamine receptor 5 [K04161]
- 109933753: 5-hydroxytryptamine receptor 5 [K04161]
- htr6 (109917804): 5-hydroxytryptamine receptor 6 [K04162]
- 109917176: melanocortin 3 receptor [K04201]
- mc4r (109923935): melanocortin 4 receptor [K04202]
- 109910654: delta-type opioid receptor [K04213]
- oprk1 (109913212): kappa-type opioid receptor [K04214]
- oprm1 (109932451): mu-type opioid receptor [K04215]
- oprl1 (109920686): nociceptin receptor [K04216]
- 109936432: tachykinin receptor 1 [K04222]
- 109915435: adenosine receptor A1 [K04265]
- adora2aa (125485977): adenosine receptor A2a [K04266]
- 109926766: adenosine receptor A3 [K04268]
- p2ry2.1 (109920605): P2Y purinoceptor 2 [K04269]
- 109911045: P2Y purinoceptor 1-like [K04270]
- 109935723: P2Y purinoceptor 4 [K04271]
- 109918726: P2Y purinoceptor 6 [K04272]
- p2ry12 (109915427): P2Y purinoceptor 12 [K04298]
- 109926091: P2Y purinoceptor 14-like [K04299]
- 109910402: cAMP-dependent protein kinase catalytic subunit alpha-like isoform X1 [K04345; EC 2.7.11.11]
- prkacba (109937447): protein kinase, cAMP-dependent, catalytic, beta a isoform X1 [K04345; EC 2.7.11.11]
- 109911349: guanine nucleotide-binding protein G(I)/G(S)/G(O) subunit gamma-12 [K04347]
- 109916540: guanine nucleotide-binding protein G(o) subunit alpha isoform X1 [K04534]
- 109911846: guanine nucleotide-binding protein G(I)/G(S)/G(T) subunit beta-1 [K04536]
- 109921850: guanine nucleotide-binding protein G(I)/G(S)/G(T) subunit beta-2 [K04537]
- 109918685: guanine nucleotide-binding protein G(I)/G(S)/G(T) subunit beta-1 [K04538]
- 109919323: guanine nucleotide-binding protein subunit beta-5 isoform X1 [K04539]
- gng3 (109926099): guanine nucleotide-binding protein G(I)/G(S)/G(O) subunit gamma-3 [K04540]
- 109922157: guanine nucleotide-binding protein G(I)/G(S)/G(O) subunit gamma-4 [K04541]
- 109922774: guanine nucleotide-binding protein G(I)/G(S)/G(O) subunit gamma-5 [K04542]
- 109913699: guanine nucleotide-binding protein G(I)/G(S)/G(O) subunit gamma-7 [K04543]
- 109922377: uncharacterized protein LOC109922377 isoform X1 [K04543]
- 109935190: guanine nucleotide-binding protein G(I)/G(S)/G(O) subunit gamma-7-like [K04543]
- 125482610: guanine nucleotide-binding protein G(I)/G(S)/G(O) subunit gamma-8 [K04544]
- gng10 (109930247): guanine nucleotide-binding protein G(I)/G(S)/G(O) subunit gamma-10 [K04545]
- gng13b (109929814): guanine nucleotide-binding protein G(I)/G(S)/G(O) subunit gamma-13 [K04547]
- gngt1 (109913441): guanine nucleotide-binding protein G(T) subunit gamma-T1 [K04548]
- grm5b (125483320): metabotropic glutamate receptor 5 [K04604]
- grm2a (125485124): metabotropic glutamate receptor 2 [K04605]
- 109923503: metabotropic glutamate receptor 4 [K04607]
- grm7 (109930127): metabotropic glutamate receptor 7 [K04609]
- 109929754: metabotropic glutamate receptor 8 [K04610]
- gabbr2 (109911976): gamma-aminobutyric acid type B receptor [K04615]
- 109912935: guanine nucleotide-binding protein G(i) subunit alpha-2 [K04630]
- 109913613: guanine nucleotide-binding protein G(i) subunit alpha-1 [K04630]
- 109919731: guanine nucleotide-binding protein G(i) subunit alpha-3 [K04630]
- 109937847: guanine nucleotide-binding protein G(s) subunit alpha isoform X1 [K04632]
- 109910513: guanine nucleotide-binding protein G(olf) subunit alpha [K04633]
- 109914422: guanine nucleotide-binding protein G(q) subunit alpha isoform X1 [K04634]
- 109936707: guanine nucleotide-binding protein G(q) subunit alpha isoform X1 [K04634]
- 109932763: nicotinic acetylcholine receptor alpha-3 [K04805]
- 109923258: nicotinic acetylcholine receptor alpha-4 [K04806]
- chrna6 (109914926): nicotinic acetylcholine receptor alpha-6 [K04808]
- chrna8 (109921580): nicotinic acetylcholine receptor alpha-7 [K04809]
- chrnb5a (109914927): nicotinic acetylcholine receptor beta-2 [K04813]
- 109932764: nicotinic acetylcholine receptor beta-4 [K04815]
- htr3b (109910817): 5-hydroxytryptamine receptor 3 [K04819]
- htr3a (109932220): 5-hydroxytryptamine receptor 3 [K04819]
- 125484711: 5-hydroxytryptamine receptor 3 [K04819]
- slc6a1b (109916840): solute carrier family 6 (neurotransmitter transporter, GABA) member 1 [K05034]
- 109935450: solute carrier family 6 (neurotransmitter transporter, GABA) member 1 [K05034]
- slc6a2 (109933884): solute carrier family 6 (neurotransmitter transporter, noradrenalin) member 2 [K05035]
- 109935564: solute carrier family 6 (neurotransmitter transporter, dopamine) member 3 [K05036]
- slc6a4b (109932313): solute carrier family 6 (neurotransmitter transporter, serotonin) member 4 [K05037]
- slc6a4a (109937755): solute carrier family 6 (neurotransmitter transporter, serotonin) member 4 [K05037]
- slc6a5 (109918752): solute carrier family 6 (neurotransmitter transporter, glycine) member 5/9 [K05038]
- slc6a9 (109932653): solute carrier family 6 (neurotransmitter transporter, glycine) member 5/9 [K05038]
- slc6a11b (109930856): solute carrier family 6 (neurotransmitter transporter, GABA) member 11 [K05044]
- 109927252: solute carrier family 6 (neurotransmitter transporter, GABA) member 13 [K05046]
- gabra5 (109932196): gamma-aminobutyric acid receptor subunit alpha [K05175]
- gabra2a (109932574): gamma-aminobutyric acid receptor subunit alpha [K05175]
- 109933300: gamma-aminobutyric acid receptor subunit alpha [K05175]
- gabra4 (109934591): gamma-aminobutyric acid receptor subunit alpha [K05175]
- 109935647: gamma-aminobutyric acid receptor subunit alpha [K05175]
- gabrb2a (109912992): gamma-aminobutyric acid receptor subunit beta [K05181]
- gabrb3 (109924565): gamma-aminobutyric acid receptor subunit beta [K05181]
- gabrd (109937013): gamma-aminobutyric acid receptor subunit delta [K05184]
- 109936967: gamma-aminobutyric acid receptor subunit epsilon [K05185]
- gabrg2 (109929452): gamma-aminobutyric acid receptor subunit gamma [K05186]
- gabrg1 (109935823): gamma-aminobutyric acid receptor subunit gamma [K05186]
- 125483322: gamma-aminobutyric acid receptor subunit gamma [K05186]
- 109927719: gamma-aminobutyric acid receptor subunit rho-3 isoform X1 [K05190]
- 109934164: gamma-aminobutyric acid receptor subunit rho-2-like [K05190]
- 109914445: gamma-aminobutyric acid receptor subunit theta [K05192]
- glra1 (109938500): glycine receptor subunit alphaZ1 [K05193]
- glra3 (109937319): glycine receptor alpha-3 [K05195]
- glrbb (109932603): glycine receptor, beta b isoform X1 [K05196]
- gria1a (109913533): glutamate receptor 1 [K05197]
- gria2b (109934081): glutamate receptor 2 [K05198]
- 109914397: glutamate receptor 3 [K05199]
- gria4a (109913550): glutamate receptor 4 [K05200]
- 109933409: glutamate receptor, ionotropic kainate 1 [K05201]
- 109911859: glutamate receptor, ionotropic kainate 2 [K05202]
- grik3 (109937196): glutamate receptor, ionotropic kainate 3 [K05203]
- 109916194: glutamate receptor ionotropic, NMDA 1 [K05208]
- grin2aa (109912659): glutamate receptor ionotropic, NMDA 2A [K05209]
- 109922578: glutamate receptor ionotropic, NMDA 2B [K05210]
- 109931674: glutamate receptor ionotropic, NMDA 2C [K05211]
- grin3a (109919032): glutamate receptor ionotropic, NMDA 3A [K05213]
- grin3bb (109921362): glutamate receptor ionotropic, NMDA 3B [K05214]
- 109911197: P2X purinoceptor 2 [K05216]
- 109913954: P2X purinoceptor 4 [K05218]
- pomca (109922269): proopiomelanocortin [K05228]
- 109915213: agouti related protein [K05231]
- 109910635: tachykinin 1 [K05239]
- slc1a1 (109910924): solute carrier family 1 (neuronal/epithelial high affinity glutamate transporter), member 1 [K05612]
- 109918431: solute carrier family 1 (glial high affinity glutamate transporter), member 2 [K05613]
- slc1a2a (109924702): solute carrier family 1 (glial high affinity glutamate transporter), member 2 [K05613]
- slc1a6 (109915811): solute carrier family 1 (high affinity glutamate/aspartate transporter), member 6 [K05617]
- slc1a7a (109913669): solute carrier family 1 (glutamate transporter), member 7 [K05618]
- drd5a (109916214): dopamine receptor D5 [K05840]
- drd6b (109922345): dopamine receptor D5 [K05840]
- 109913252: 1-phosphatidylinositol 4,5-bisphosphate phosphodiesterase beta-2 [K05858; EC 3.1.4.11]
- 109930283: 1-phosphatidylinositol 4,5-bisphosphate phosphodiesterase beta-1-like [K05858; EC 3.1.4.11]
- 109936216: 1-phosphatidylinositol 4,5-bisphosphate phosphodiesterase beta-4-like isoform X1 [K05858; EC 3.1.4.11]
- 109930667: guanine nucleotide-binding protein G(I)/G(S)/G(O) subunit gamma-2 [K07826]
- adcy1a (109910491): adenylate cyclase type 1 [K08041; EC 4.6.1.1]
- adcy2b (109920424): adenylate cyclase type 2 [K08042; EC 4.6.1.1]
- adcy3a (109935189): adenylate cyclase type 3 isoform X1 [K08043; EC 4.6.1.1]
- adcy7 (109935305): adenylate cyclase 7 [K08047; EC 4.6.1.1]
- adcy8 (109914598): adenylate cyclase type 8 isoform X1 [K08048; EC 4.6.1.1]
- slc18a2 (109919283): MFS transporter, DHA1 family, solute carrier family 18 (vesicular amine transporter), member A1/2 [K08155]
- 109938115: MFS transporter, DHA1 family, solute carrier family 18 (vesicular amine transporter), member A1/2 [K08155]
- p2ry13 (109915428): P2Y purinoceptor 13 [K08388]
- slc17a9b (109933383): MFS transporter, ACS family, solute carrier family 17 (sodium-dependent inorganic phosphate cotransporter), member 9 [K12303]
- 109926269: MFS transporter, DHA1 family, solute carrier family 18 (vesicular acetylcholine transporter), member A3 [K14636]
- slc32a1 (109929160): solute carrier family 32 (vesicular inhibitory amino acid transporter) [K15015]
- pdyn (109935834): proenkephalin B (prodynorphin) [K15840]
- penk (109914702): proenkephalin A [K18832]
- 109918042: opioid growth factor receptor [K27951]
